# RNA processing > RNA modification > tRNA maturation > tRNA methylation > TRM8-TRM82 tRNA guanine-methyltransferase complex

Organism: Manihot esculenta
Source: MapMan bin assignment (MapMan store resource 540)

RNA processing > RNA modification > tRNA maturation > tRNA methylation > TRM8-TRM82 tRNA guanine-methyltransferase complex > component TRM8 (1):
LOC110620136

RNA processing > RNA modification > tRNA maturation > tRNA methylation > TRM8-TRM82 tRNA guanine-methyltransferase complex > component TRM82 (1):
LOC110616363

Identifier: 16.2.4.12.3
Parent bin: RNA processing > RNA modification > tRNA maturation > tRNA methylation
Child terms with annotated genes: RNA processing > RNA modification > tRNA maturation > tRNA methylation > TRM8-TRM82 tRNA guanine-methyltransferase complex > component TRM8 (1); RNA processing > RNA modification > tRNA maturation > tRNA methylation > TRM8-TRM82 tRNA guanine-methyltransferase complex > component TRM82 (1)
